Amino sugar and nucleotide sugar metabolism - Priestia megaterium QM B1551
KEGG pathway bmq00520
Organism: Priestia megaterium QM B1551 (Prokaryotes > Bacteria > Bacilli > Priestia)
Projected from a reference pathway through KEGG orthologs, so not all of it need apply to this organism.
Class: Metabolism > Glycan biosynthesis and metabolism

UDP-MurNAc biosynthesis, Fru-6P => UDP-MurNAc (module M00995, complete in this genome):
Step 1: D-Fructose 6-phosphate => D-Glucosamine 6-phosphate. L-Glutamine + D-Fructose 6-phosphate <=> L-Glutamate + D-Glucosamine 6-phosphate (R00768, EC 2.6.1.16). Catalysed by glutamine---fructose-6-phosphate transaminase (isomerizing): glmS (BMQ_0198).
Step 2: D-Glucosamine 6-phosphate <=> alpha-D-Glucosamine 1-phosphate. alpha-D-Glucosamine 1-phosphate <=> D-Glucosamine 6-phosphate (R02060, EC 5.4.2.10). Catalysed by phosphoglucosamine mutase: glmM (BMQ_0197).
Step 3: alpha-D-Glucosamine 1-phosphate => N-Acetyl-alpha-D-glucosamine 1-phosphate. Acetyl-CoA + alpha-D-Glucosamine 1-phosphate <=> CoA + N-Acetyl-alpha-D-glucosamine 1-phosphate (R05332, EC 2.3.1.157). Catalysed by bifunctional UDP-N-acetylglucosamine pyrophosphorylase / glucosamine-1-phosphate N-acetyltransferase: gcaD (BMQ_0069).
Step 4: N-Acetyl-alpha-D-glucosamine 1-phosphate => UDP-N-acetyl-alpha-D-glucosamine. UTP + N-Acetyl-alpha-D-glucosamine 1-phosphate <=> Diphosphate + UDP-N-acetyl-alpha-D-glucosamine (R00416, EC 2.7.7.23). Catalysed by bifunctional UDP-N-acetylglucosamine pyrophosphorylase / glucosamine-1-phosphate N-acetyltransferase: gcaD.
Step 5: UDP-N-acetyl-alpha-D-glucosamine => UDP-N-acetyl-3-(1-carboxyvinyl)-D-glucosamine. Phosphoenolpyruvate + UDP-N-acetyl-alpha-D-glucosamine <=> UDP-N-acetyl-3-(1-carboxyvinyl)-D-glucosamine + Orthophosphate (R00660, EC 2.5.1.7). Catalysed by UDP-N-acetylglucosamine 1-carboxyvinyltransferase: murA (BMQ_5144), murAB (BMQ_5173).
Step 6: UDP-N-acetyl-3-(1-carboxyvinyl)-D-glucosamine => UDP-N-acetylmuramate. UDP-N-acetylmuramate + NAD+ <=> UDP-N-acetyl-3-(1-carboxyvinyl)-D-glucosamine + NADH + H+ (R03191, EC 1.3.1.98). Catalysed by UDP-N-acetylmuramate dehydrogenase: murB (BMQ_4275). Alternatively: UDP-N-acetylmuramate + NADP+ <=> UDP-N-acetyl-3-(1-carboxyvinyl)-D-glucosamine + NADPH + H+ (R03192, EC 1.3.1.98). Catalysed by UDP-N-acetylmuramate dehydrogenase: murB.

UDP-Glc biosynthesis, Glc => UDP-Glc (module M00549, complete in this genome):
Step 1: alpha-D-Glucose => alpha-D-Glucose 6-phosphate. ATP + alpha-D-Glucose <=> ADP + alpha-D-Glucose 6-phosphate (R01786, EC 2.7.1.2). Catalysed by glucokinase: glk (BMQ_4501).
Step 2: alpha-D-Glucose 6-phosphate <=> D-Glucose 1-phosphate. D-Glucose 1-phosphate <=> alpha-D-Glucose 6-phosphate (R00959, EC 5.4.2.2). Catalysed by phosphoglucomutase: pgcA (BMQ_0533).
Step 3: D-Glucose 1-phosphate <=> UDP-glucose. UTP + D-Glucose 1-phosphate <=> Diphosphate + UDP-glucose (R00289, EC 2.7.7.9). Catalysed by UTP--glucose-1-phosphate uridylyltransferase: galU (BMQ_1116), galU (BMQ_1131), galU (BMQ_1500), gtaB (BMQ_2117), galU (BMQ_5130).

GDP-Man biosynthesis, Fru-6P => GDP-Man (module M01000, complete in this genome):
Step 1: D-Fructose 6-phosphate <=> D-Mannose 6-phosphate. D-Mannose 6-phosphate <=> D-Fructose 6-phosphate (R00772, EC 5.3.1.8). Catalysed by mannose-6-phosphate isomerase: manA (BMQ_1128).
Step 2: D-Mannose 6-phosphate <=> D-Mannose 1-phosphate (R01818, EC 5.4.2.8). Catalysed by mannose-1-phosphate guanylyltransferase / phosphomannomutase: BMQ_4508.
Step 3: D-Mannose 1-phosphate <=> GDP-mannose. GTP + D-Mannose 1-phosphate <=> Diphosphate + GDP-mannose (R00885, EC 2.7.7.13). Catalysed by mannose-1-phosphate guanylyltransferase: BMQ_1127; mannose-1-phosphate guanylyltransferase / phosphomannomutase: BMQ_4508.

UDP-Gal biosynthesis, Gal => UDP-Gal (module M00554, complete in this genome):
Step 1: alpha-D-Galactose => alpha-D-Galactose 1-phosphate. ATP + alpha-D-Galactose <=> ADP + alpha-D-Galactose 1-phosphate (R01092, EC 2.7.1.6). Catalysed by galactokinase: galK (BMQ_0688).
Step 2: alpha-D-Galactose 1-phosphate <=> UDP-alpha-D-galactose. UDP-glucose + alpha-D-Galactose 1-phosphate <=> D-Glucose 1-phosphate + UDP-alpha-D-galactose (R00955, EC 2.7.7.12). Catalysed by UDPglucose--hexose-1-phosphate uridylyltransferase: galT (BMQ_0689).

Further reactions:
- 1,6-Anhydro-N-acetyl-beta-muramate => N-Acetylmuramic acid 6-phosphate. ATP + 1,6-Anhydro-N-acetyl-beta-muramate + H2O <=> ADP + N-Acetylmuramic acid 6-phosphate (R12755, EC 2.7.1.170). Catalysed by anhydro-N-acetylmuramic acid kinase: anmK (BMQ_1016).
- UDP-glucose => UDP-glucuronate. UDP-glucose + H2O + 2 NAD+ <=> UDP-glucuronate + 2 NADH + 2 H+ (R00286, EC 1.1.1.22). Catalysed by UDPglucose 6-dehydrogenase: tuaD (BMQ_1118).
- UDP-glucose <=> UDP-alpha-D-galactose (R00291, EC 5.1.3.2). Catalysed by UDP-glucose 4-epimerase: galE (BMQ_1038), BMQ_1107, BMQ_pBM60014.
- D-Glucosamine 6-phosphate => D-Fructose 6-phosphate. D-Glucosamine 6-phosphate + H2O <=> D-Fructose 6-phosphate + Ammonia (R00765, EC 3.5.99.6). Catalysed by glucosamine-6-phosphate deaminase: nagB (BMQ_1173).
- UDP-N-acetyl-alpha-D-glucosamine <=> UDP-N-acetyl-D-mannosamine (R00420, EC 5.1.3.14). Catalysed by UDP-N-acetylglucosamine 2-epimerase (non-hydrolysing): mnaA (BMQ_5158), BMQ_pBM60009.
- N-Acetyl-D-glucosamine 6-phosphate => D-Glucosamine 6-phosphate. N-Acetyl-D-glucosamine 6-phosphate + H2O <=> D-Glucosamine 6-phosphate + Acetate (R02059, EC 3.5.1.25). Catalysed by N-acetylglucosamine-6-phosphate deacetylase: nagA (BMQ_1174).
- N-Acetyl-D-glucosamine => N-Acetyl-D-glucosamine 6-phosphate. Protein N(pi)-phospho-L-histidine + N-Acetyl-D-glucosamine <=> Protein histidine + N-Acetyl-D-glucosamine 6-phosphate (R05199, EC 2.7.1.193). Catalysed by sugar PTS system EIIA component: ptbA (BMQ_4019); N-acetylglucosamine PTS system EIICBA or EIICB component: nagE (BMQ_1175).
- N-Acetylmuramic acid 6-phosphate <=> N-Acetyl-D-glucosamine 6-phosphate. (R)-Lactate + N-Acetyl-D-glucosamine 6-phosphate <=> N-Acetylmuramic acid 6-phosphate + H2O (R08555, EC 4.2.1.126). Catalysed by N-acetylmuramic acid 6-phosphate etherase: murQ (BMQ_1020).
- N-Acetylmuramate => N-Acetylmuramic acid 6-phosphate. N-Acetylmuramate + Protein N(pi)-phospho-L-histidine <=> N-Acetylmuramic acid 6-phosphate + Protein histidine (R08559, EC 2.7.1.192). Catalysed by sugar PTS system EIIA component: ptbA.
- alpha-D-Glucose 6-phosphate <=> beta-D-Fructose 6-phosphate (R02740, EC 5.3.1.9). Catalysed by glucose-6-phosphate isomerase: pgi (BMQ_4937).
- alpha-D-Glucose 6-phosphate <=> D-Fructose 6-phosphate (R13199, EC 5.3.1.9). Catalysed by glucose-6-phosphate isomerase: pgi.
- D-Glucose 1-phosphate <=> ADP-glucose. ATP + D-Glucose 1-phosphate <=> Diphosphate + ADP-glucose (R00948, EC 2.7.7.27). Catalysed by glucose-1-phosphate adenylyltransferase: glgD (BMQ_4897), glgC (BMQ_4898).
- D-Fructose => D-Fructose 6-phosphate. ATP + D-Fructose <=> ADP + D-Fructose 6-phosphate (R00760, EC 2.7.1.4). Catalysed by fructokinase: BMQ_1157, BMQ_2084.
- D-Glucose => alpha-D-Glucose 6-phosphate. Protein N(pi)-phospho-L-histidine + D-Glucose <=> Protein histidine + alpha-D-Glucose 6-phosphate (R02738, EC 2.7.1.199). Catalysed by sugar PTS system EIIA component: ptbA; glucose PTS system EIICBA or EIICB component: ptsG (BMQ_1302).

Modules complete in this genome:
- UDP-Glc biosynthesis, Glc => UDP-Glc (M00549)
- UDP-Gal biosynthesis, Gal => UDP-Gal (M00554)
- UDP-GlcNAc biosynthesis, prokaryotes, Fru-6P => UDP-GlcNAc (M00909)
- UDP-MurNAc biosynthesis, Fru-6P => UDP-MurNAc (M00995)
- GDP-Man biosynthesis, Fru-6P => GDP-Man (M01000)
